Pathway: Pantothenate and CoA biosynthesis - Pediococcus inopinatus
KEGG pathway pio00770
Organism: Pediococcus inopinatus (Prokaryotes > Bacteria > Bacilli > Pediococcus)
Genes are placed on KEGG's reference pathway by orthology. The organism may not use every step.
Only part of this genome's gene assignments is listed here.
Class: Metabolism > Metabolism of cofactors and vitamins

Reactions:
* D-4'-Phosphopantothenate => (R)-4'-Phosphopantothenoyl-L-cysteine. CTP + D-4'-Phosphopantothenate + L-Cysteine <=> CMP + Diphosphate + (R)-4'-Phosphopantothenoyl-L-cysteine (R04231, EC 6.3.2.5). Catalysed by phosphopantothenoylcysteine decarboxylase / phosphopantothenate---cysteine ligase: PI20285_03735.
* (R)-4'-Phosphopantothenoyl-L-cysteine => Pantetheine 4'-phosphate. (R)-4'-Phosphopantothenoyl-L-cysteine <=> Pantetheine 4'-phosphate + CO2 (R03269, EC 4.1.1.36). Catalysed by phosphopantothenoylcysteine decarboxylase / phosphopantothenate---cysteine ligase: PI20285_03735.
* Pyruvate => (S)-2-Acetolactate. (S)-2-Acetolactate + CO2 <=> 2 Pyruvate (R00226, EC 2.2.1.6). Catalysed by acetolactate synthase I/II/III large subunit: PI20285_10925.

Modules complete in this genome:
* Coenzyme A biosynthesis, pantothenate => CoA (M00120)
